Pathway: Fatty acid biosynthesis - Xenorhabdus poinarii
KEGG pathway xpo00061
Organism: Xenorhabdus poinarii (Prokaryotes > Bacteria > Enterobacteria > Xenorhabdus)
The steps and any description are KEGG's general ones. This genome's genes are matched to them by orthology.
Class: Metabolism > Lipid metabolism

Fatty acid biosynthesis, elongation (module M00083, complete in this genome):
1. Acetyl-[acyl-carrier protein] + Malonyl-[acyl-carrier protein] => Acetoacetyl-[acp]. Acetyl-[acyl-carrier protein] + Malonyl-[acyl-carrier protein] <=> Acetoacetyl-[acp] + CO2 + Acyl-carrier protein (R04355, EC 2.3.1.179, 2.3.1.41). Catalysed by 3-oxoacyl-[acyl-carrier-protein] synthase I: fabB (XPG1_1188), XPG1_3709; 3-oxoacyl-[acyl-carrier-protein] synthase II: fabF (XPG1_1320), XPG1_2587, XPG1_3707.
2. Acetoacetyl-[acp] <=> (3R)-3-Hydroxybutanoyl-[acyl-carrier protein]. (3R)-3-Hydroxybutanoyl-[acyl-carrier protein] + NADP+ <=> Acetoacetyl-[acp] + NADPH + H+ (R04533, EC 1.1.1.100). Catalysed by 3-oxoacyl-[acyl-carrier protein] reductase: yjgI (XPG1_0102), fabG (XPG1_0795), fabG (XPG1_1318), CBR (XPG1_3704).
3. (3R)-3-Hydroxybutanoyl-[acyl-carrier protein] <=> But-2-enoyl-[acyl-carrier protein]. (3R)-3-Hydroxybutanoyl-[acyl-carrier protein] <=> But-2-enoyl-[acyl-carrier protein] + H2O (R04428, EC 4.2.1.59). Catalysed by 3-hydroxyacyl-[acyl-carrier protein] dehydratase / trans-2-decenoyl-[acyl-carrier protein] isomerase: fabA (XPG1_2152); 3-hydroxyacyl-[acyl-carrier-protein] dehydratase: fabZ (XPG1_2957).
4. But-2-enoyl-[acyl-carrier protein] <=> Butyryl-[acp]. Butyryl-[acp] + NAD+ <=> But-2-enoyl-[acyl-carrier protein] + NADH + H+ (R04429, EC 1.3.1.9). Catalysed by enoyl-[acyl-carrier protein] reductase I: fabI (XPG1_1592). Alternatively: Butyryl-[acp] + NADP+ <=> But-2-enoyl-[acyl-carrier protein] + NADPH + H+ (R04430, EC 1.3.1.10). Catalysed by enoyl-[acyl-carrier protein] reductase I: fabI.
5. Butyryl-[acp] + Malonyl-[acyl-carrier protein] => 3-Oxohexanoyl-[acp]. Butyryl-[acp] + Malonyl-[acyl-carrier protein] <=> 3-Oxohexanoyl-[acp] + CO2 + Acyl-carrier protein (R04952, EC 2.3.1.179, 2.3.1.41). Catalysed by 3-oxoacyl-[acyl-carrier-protein] synthase I: fabB, XPG1_3709; 3-oxoacyl-[acyl-carrier-protein] synthase II: fabF, XPG1_2587, XPG1_3707.
6. 3-Oxohexanoyl-[acp] <=> (3R)-3-Hydroxyhexanoyl-[acyl-carrier protein]. (3R)-3-Hydroxyhexanoyl-[acyl-carrier protein] + NADP+ <=> 3-Oxohexanoyl-[acp] + NADPH + H+ (R04953, EC 1.1.1.100). Catalysed by 3-oxoacyl-[acyl-carrier protein] reductase: yjgI, fabG, CBR.
7. (3R)-3-Hydroxyhexanoyl-[acyl-carrier protein] <=> trans-Hex-2-enoyl-[acp]. (3R)-3-Hydroxyhexanoyl-[acyl-carrier protein] <=> trans-Hex-2-enoyl-[acp] + H2O (R04954, EC 4.2.1.59). Catalysed by 3-hydroxyacyl-[acyl-carrier protein] dehydratase / trans-2-decenoyl-[acyl-carrier protein] isomerase: fabA; 3-hydroxyacyl-[acyl-carrier-protein] dehydratase: fabZ.
8. trans-Hex-2-enoyl-[acp] <=> Hexanoyl-[acp]. Hexanoyl-[acp] + NAD+ <=> trans-Hex-2-enoyl-[acp] + NADH + H+ (R04955, EC 1.3.1.9). Catalysed by enoyl-[acyl-carrier protein] reductase I: fabI. Alternatively: Hexanoyl-[acp] + NADP+ <=> trans-Hex-2-enoyl-[acp] + NADPH + H+ (R04956, EC 1.3.1.10). Catalysed by enoyl-[acyl-carrier protein] reductase I: fabI.
9. Hexanoyl-[acp] + Malonyl-[acyl-carrier protein] => 3-Oxooctanoyl-[acp]. Hexanoyl-[acp] + Malonyl-[acyl-carrier protein] <=> 3-Oxooctanoyl-[acp] + CO2 + Acyl-carrier protein (R04957, EC 2.3.1.179, 2.3.1.41). Catalysed by 3-oxoacyl-[acyl-carrier-protein] synthase I: fabB, XPG1_3709; 3-oxoacyl-[acyl-carrier-protein] synthase II: fabF, XPG1_2587, XPG1_3707.
10. 3-Oxooctanoyl-[acp] <=> (3R)-3-Hydroxyoctanoyl-[acyl-carrier protein]. (3R)-3-Hydroxyoctanoyl-[acyl-carrier protein] + NADP+ <=> 3-Oxooctanoyl-[acp] + NADPH + H+ (R04536, EC 1.1.1.100). Catalysed by 3-oxoacyl-[acyl-carrier protein] reductase: yjgI, fabG, CBR.
11. (3R)-3-Hydroxyoctanoyl-[acyl-carrier protein] <=> trans-Oct-2-enoyl-[acp]. (3R)-3-Hydroxyoctanoyl-[acyl-carrier protein] <=> trans-Oct-2-enoyl-[acp] + H2O (R04537, EC 4.2.1.59). Catalysed by 3-hydroxyacyl-[acyl-carrier protein] dehydratase / trans-2-decenoyl-[acyl-carrier protein] isomerase: fabA; 3-hydroxyacyl-[acyl-carrier-protein] dehydratase: fabZ.
12. trans-Oct-2-enoyl-[acp] <=> Octanoyl-[acp]. Octanoyl-[acp] + NAD+ <=> trans-Oct-2-enoyl-[acp] + NADH + H+ (R04958, EC 1.3.1.9). Catalysed by enoyl-[acyl-carrier protein] reductase I: fabI. Alternatively: Octanoyl-[acp] + NADP+ <=> trans-Oct-2-enoyl-[acp] + NADPH + H+ (R04959, EC 1.3.1.10). Catalysed by enoyl-[acyl-carrier protein] reductase I: fabI.
13. Octanoyl-[acp] + Malonyl-[acyl-carrier protein] => 3-Oxodecanoyl-[acp]. Octanoyl-[acp] + Malonyl-[acyl-carrier protein] <=> 3-Oxodecanoyl-[acp] + CO2 + Acyl-carrier protein (R04960, EC 2.3.1.179, 2.3.1.41). Catalysed by 3-oxoacyl-[acyl-carrier-protein] synthase I: fabB, XPG1_3709; 3-oxoacyl-[acyl-carrier-protein] synthase II: fabF, XPG1_2587, XPG1_3707.
14. 3-Oxodecanoyl-[acp] <=> (3R)-3-Hydroxydecanoyl-[acyl-carrier protein]. (3R)-3-Hydroxydecanoyl-[acyl-carrier protein] + NADP+ <=> 3-Oxodecanoyl-[acp] + NADPH (R04534, EC 1.1.1.100). Catalysed by 3-oxoacyl-[acyl-carrier protein] reductase: yjgI, fabG, CBR.
15. (3R)-3-Hydroxydecanoyl-[acyl-carrier protein] <=> trans-Dec-2-enoyl-[acp]. (3R)-3-Hydroxydecanoyl-[acyl-carrier protein] <=> trans-Dec-2-enoyl-[acp] + H2O (R04535, EC 4.2.1.59). Catalysed by 3-hydroxyacyl-[acyl-carrier protein] dehydratase / trans-2-decenoyl-[acyl-carrier protein] isomerase: fabA; 3-hydroxyacyl-[acyl-carrier-protein] dehydratase: fabZ.
16. trans-Dec-2-enoyl-[acp] <=> Decanoyl-[acp]. Decanoyl-[acp] + NAD+ <=> trans-Dec-2-enoyl-[acp] + NADH + H+ (R04961, EC 1.3.1.9). Catalysed by enoyl-[acyl-carrier protein] reductase I: fabI. Alternatively: Decanoyl-[acp] + NADP+ <=> trans-Dec-2-enoyl-[acp] + NADPH + H+ (R04962, EC 1.3.1.10). Catalysed by enoyl-[acyl-carrier protein] reductase I: fabI.
17. Decanoyl-[acp] + Malonyl-[acyl-carrier protein] => 3-Oxododecanoyl-[acp]. Decanoyl-[acp] + Malonyl-[acyl-carrier protein] <=> 3-Oxododecanoyl-[acp] + CO2 + Acyl-carrier protein (R04963, EC 2.3.1.179, 2.3.1.41). Catalysed by 3-oxoacyl-[acyl-carrier-protein] synthase I: fabB, XPG1_3709; 3-oxoacyl-[acyl-carrier-protein] synthase II: fabF, XPG1_2587, XPG1_3707.
18. 3-Oxododecanoyl-[acp] <=> (3R)-3-Hydroxydodecanoyl-[acyl-carrier protein]. (3R)-3-Hydroxydodecanoyl-[acyl-carrier protein] + NADP+ <=> 3-Oxododecanoyl-[acp] + NADPH + H+ (R04964, EC 1.1.1.100). Catalysed by 3-oxoacyl-[acyl-carrier protein] reductase: yjgI, fabG, CBR.
19. (3R)-3-Hydroxydodecanoyl-[acyl-carrier protein] <=> trans-Dodec-2-enoyl-[acp]. (3R)-3-Hydroxydodecanoyl-[acyl-carrier protein] <=> trans-Dodec-2-enoyl-[acp] + H2O (R04965, EC 4.2.1.59). Catalysed by 3-hydroxyacyl-[acyl-carrier protein] dehydratase / trans-2-decenoyl-[acyl-carrier protein] isomerase: fabA; 3-hydroxyacyl-[acyl-carrier-protein] dehydratase: fabZ.
20. trans-Dodec-2-enoyl-[acp] <=> Dodecanoyl-[acyl-carrier protein]. Dodecanoyl-[acyl-carrier protein] + NAD+ <=> trans-Dodec-2-enoyl-[acp] + NADH + H+ (R04724, EC 1.3.1.9). Catalysed by enoyl-[acyl-carrier protein] reductase I: fabI. Alternatively: Dodecanoyl-[acyl-carrier protein] + NADP+ <=> trans-Dodec-2-enoyl-[acp] + NADPH + H+ (R04725, EC 1.3.1.10). Catalysed by enoyl-[acyl-carrier protein] reductase I: fabI.
21. Dodecanoyl-[acyl-carrier protein] + Malonyl-[acyl-carrier protein] => 3-Oxotetradecanoyl-[acp]. Dodecanoyl-[acyl-carrier protein] + Malonyl-[acyl-carrier protein] <=> 3-Oxotetradecanoyl-[acp] + CO2 + Acyl-carrier protein (R04726, EC 2.3.1.179, 2.3.1.41). Catalysed by 3-oxoacyl-[acyl-carrier-protein] synthase I: fabB, XPG1_3709; 3-oxoacyl-[acyl-carrier-protein] synthase II: fabF, XPG1_2587, XPG1_3707.
22. 3-Oxotetradecanoyl-[acp] <=> (3R)-3-Hydroxytetradecanoyl-[acyl-carrier protein]. (3R)-3-Hydroxytetradecanoyl-[acyl-carrier protein] + NADP+ <=> 3-Oxotetradecanoyl-[acp] + NADPH + H+ (R04566, EC 1.1.1.100). Catalysed by 3-oxoacyl-[acyl-carrier protein] reductase: yjgI, fabG, CBR.
23. (3R)-3-Hydroxytetradecanoyl-[acyl-carrier protein] <=> trans-Tetradec-2-enoyl-[acp]. (3R)-3-Hydroxytetradecanoyl-[acyl-carrier protein] <=> trans-Tetradec-2-enoyl-[acp] + H2O (R04568, EC 4.2.1.59). Catalysed by 3-hydroxyacyl-[acyl-carrier protein] dehydratase / trans-2-decenoyl-[acyl-carrier protein] isomerase: fabA; 3-hydroxyacyl-[acyl-carrier-protein] dehydratase: fabZ.
24. trans-Tetradec-2-enoyl-[acp] <=> Tetradecanoyl-[acp]. Tetradecanoyl-[acp] + NAD+ <=> trans-Tetradec-2-enoyl-[acp] + NADH + H+ (R04966, EC 1.3.1.9). Catalysed by enoyl-[acyl-carrier protein] reductase I: fabI. Alternatively: Tetradecanoyl-[acp] + NADP+ <=> trans-Tetradec-2-enoyl-[acp] + NADPH + H+ (R04967, EC 1.3.1.10). Catalysed by enoyl-[acyl-carrier protein] reductase I: fabI.
25. Tetradecanoyl-[acp] + Malonyl-[acyl-carrier protein] => 3-Oxohexadecanoyl-[acp]. Tetradecanoyl-[acp] + Malonyl-[acyl-carrier protein] <=> 3-Oxohexadecanoyl-[acp] + CO2 + Acyl-carrier protein (R04968, EC 2.3.1.179, 2.3.1.41). Catalysed by 3-oxoacyl-[acyl-carrier-protein] synthase I: fabB, XPG1_3709; 3-oxoacyl-[acyl-carrier-protein] synthase II: fabF, XPG1_2587, XPG1_3707.
26. 3-Oxohexadecanoyl-[acp] <=> (3R)-3-Hydroxypalmitoyl-[acyl-carrier protein]. (3R)-3-Hydroxypalmitoyl-[acyl-carrier protein] + NADP+ <=> 3-Oxohexadecanoyl-[acp] + NADPH + H+ (R04543, EC 1.1.1.100). Catalysed by 3-oxoacyl-[acyl-carrier protein] reductase: yjgI, fabG, CBR.
27. (3R)-3-Hydroxypalmitoyl-[acyl-carrier protein] <=> trans-Hexadec-2-enoyl-[acp]. (3R)-3-Hydroxypalmitoyl-[acyl-carrier protein] <=> trans-Hexadec-2-enoyl-[acp] + H2O (R04544, EC 4.2.1.59). Catalysed by 3-hydroxyacyl-[acyl-carrier protein] dehydratase / trans-2-decenoyl-[acyl-carrier protein] isomerase: fabA; 3-hydroxyacyl-[acyl-carrier-protein] dehydratase: fabZ.
28. trans-Hexadec-2-enoyl-[acp] <=> Hexadecanoyl-[acp]. Hexadecanoyl-[acp] + NAD+ <=> trans-Hexadec-2-enoyl-[acp] + NADH + H+ (R04969, EC 1.3.1.9). Catalysed by enoyl-[acyl-carrier protein] reductase I: fabI. Alternatively: Hexadecanoyl-[acp] + NADP+ <=> trans-Hexadec-2-enoyl-[acp] + NADPH + H+ (R04970, EC 1.3.1.10). Catalysed by enoyl-[acyl-carrier protein] reductase I: fabI.

Fatty acid biosynthesis, initiation (module M00082, complete in this genome):
1. Acetyl-CoA <=> Malonyl-CoA. ATP + Acetyl-CoA + HCO3- <=> ADP + Orthophosphate + Malonyl-CoA (R00742, EC 6.4.1.2). Catalysed by acetyl-CoA carboxylase, biotin carboxylase subunit: accC (XPG1_3338); acetyl-CoA carboxylase carboxyl transferase subunit alpha: accA (XPG1_2952); acetyl-CoA carboxylase carboxyl transferase subunit beta: accD (XPG1_1205); acetyl-CoA carboxylase biotin carboxyl carrier protein: accB (XPG1_3337); acetyl-CoA/propionyl-CoA/long-chain acyl-CoA carboxylase, biotin carboxylase, biotin carboxyl carrier protein: bccA (XPG1_3049).
2. Malonyl-CoA => Malonyl-[acyl-carrier protein]. Malonyl-CoA + Acyl-carrier protein <=> CoA + Malonyl-[acyl-carrier protein] (R01626, EC 2.3.1.39). Catalysed by [acyl-carrier-protein] S-malonyltransferase: fabD (XPG1_1317).
3. From the substrate of step 1: Acetyl-CoA => Acetyl-[acyl-carrier protein]. Reaction R01624. No gene is listed for this step.
4. Acetyl-[acyl-carrier protein] + Malonyl-[acyl-carrier protein] => Acetoacetyl-[acp]. Reaction R04355 (fabB, XPG1_3709, fabF, XPG1_2587, XPG1_3707), as in step 1 of module M00083.
Alternative to steps 3-4: Acetyl-CoA + Malonyl-[acyl-carrier protein] => Acetoacetyl-[acp]. Acetyl-CoA + Malonyl-[acyl-carrier protein] <=> Acetoacetyl-[acp] + CoA + CO2 (R10707, EC 2.3.1.180). Catalysed by 3-oxoacyl-[acyl-carrier-protein] synthase III: fabH (XPG1_1316); acetoacetyl-[acyl-carrier protein] synthase: XPG1_2805.

Further reactions:
Hexadecanoic acid => Palmitoyl-CoA. ATP + Hexadecanoic acid + CoA <=> AMP + Palmitoyl-CoA + Diphosphate (R01280, EC 6.2.1.3). Catalysed by long-chain-fatty-acid---CoA ligase: XPG1_0666, fadD (XPG1_1792).
Acyl-[acyl-carrier protein] + Malonyl-[acyl-carrier protein] => 3-Oxoacyl-[acyl-carrier protein]. Acyl-[acyl-carrier protein] + Malonyl-[acyl-carrier protein] <=> 3-Oxoacyl-[acyl-carrier protein] + CO2 + Acyl-carrier protein (R02768, EC 2.3.1.179, 2.3.1.41). Catalysed by 3-oxoacyl-[acyl-carrier-protein] synthase I: fabB, XPG1_3709; 3-oxoacyl-[acyl-carrier-protein] synthase II: fabF, XPG1_2587, XPG1_3707.
3-Oxoacyl-[acyl-carrier protein] <=> (3R)-3-Hydroxyacyl-[acyl-carrier protein]. (3R)-3-Hydroxyacyl-[acyl-carrier protein] + NADP+ <=> 3-Oxoacyl-[acyl-carrier protein] + NADPH + H+ (R02767, EC 1.1.1.100). Catalysed by 3-oxoacyl-[acyl-carrier protein] reductase: yjgI, fabG, CBR.
(3R)-3-Hydroxyacyl-[acyl-carrier protein] <=> trans-2,3-Dehydroacyl-[acyl-carrier protein]. (3R)-3-Hydroxyacyl-[acyl-carrier protein] <=> trans-2,3-Dehydroacyl-[acyl-carrier protein] + H2O (R10208, EC 4.2.1.59). Catalysed by 3-hydroxyacyl-[acyl-carrier protein] dehydratase / trans-2-decenoyl-[acyl-carrier protein] isomerase: fabA; 3-hydroxyacyl-[acyl-carrier-protein] dehydratase: fabZ.
trans-2,3-Dehydroacyl-[acyl-carrier protein] <=> Acyl-[acyl-carrier protein]. Acyl-[acyl-carrier protein] + NAD+ <=> trans-2,3-Dehydroacyl-[acyl-carrier protein] + NADH + H+ (R01403, EC 1.3.1.9). Catalysed by enoyl-[acyl-carrier protein] reductase I: fabI.
trans-2,3-Dehydroacyl-[acyl-carrier protein] <=> Acyl-[acyl-carrier protein]. Acyl-[acyl-carrier protein] + NADP+ <=> trans-2,3-Dehydroacyl-[acyl-carrier protein] + NADPH + H+ (R01404, EC 1.3.1.10). Catalysed by enoyl-[acyl-carrier protein] reductase I: fabI.
Hexadecanoyl-[acp] + Malonyl-[acyl-carrier protein] => 3-Oxostearoyl-[acp]. Hexadecanoyl-[acp] + Malonyl-[acyl-carrier protein] <=> 3-Oxostearoyl-[acp] + Acyl-carrier protein + CO2 (R07762, EC 2.3.1.179, 2.3.1.41). Catalysed by 3-oxoacyl-[acyl-carrier-protein] synthase I: fabB, XPG1_3709; 3-oxoacyl-[acyl-carrier-protein] synthase II: fabF, XPG1_2587, XPG1_3707.
3-Oxostearoyl-[acp] <=> (3R)-3-Hydroxyoctadecanoyl-[acyl-carrier protein]. 3-Oxostearoyl-[acp] + NADPH + H+ <=> (3R)-3-Hydroxyoctadecanoyl-[acyl-carrier protein] + NADP+ (R07763, EC 1.1.1.100). Catalysed by 3-oxoacyl-[acyl-carrier protein] reductase: yjgI, fabG, CBR.
(3R)-3-Hydroxyoctadecanoyl-[acyl-carrier protein] <=> (2E)-Octadecenoyl-[acp]. (3R)-3-Hydroxyoctadecanoyl-[acyl-carrier protein] <=> (2E)-Octadecenoyl-[acp] + H2O (R07764, EC 2.3.1.-, 4.2.1.-). Catalysed by 3-hydroxyacyl-[acyl-carrier-protein] dehydratase: fabZ.
(2E)-Octadecenoyl-[acp] <=> Octadecanoyl-[acyl-carrier protein]. (2E)-Octadecenoyl-[acp] + NADH + H+ <=> Octadecanoyl-[acyl-carrier protein] + NAD+ (R07765, EC 1.3.1.9). Catalysed by enoyl-[acyl-carrier protein] reductase I: fabI.
trans-Dec-2-enoyl-[acp] <=> cis-Dec-3-enoyl-[acp] (R07639, EC 5.3.3.14). Catalysed by 3-hydroxyacyl-[acyl-carrier protein] dehydratase / trans-2-decenoyl-[acyl-carrier protein] isomerase: fabA.
Long-chain fatty acid => Long-chain acyl-CoA. ATP + Long-chain fatty acid + CoA <=> AMP + Diphosphate + Long-chain acyl-CoA (R00390, EC 6.2.1.3). Catalysed by long-chain-fatty-acid---CoA ligase: XPG1_0666, fadD.

Other genes on the map:
acpP (XPG1_1319): Acyl carrier protein [K02078]

Modules complete in this genome:
beta-Oxidation, acyl-CoA synthesis (M00086)
Fatty acid biosynthesis, initiation (M00082)
Fatty acid biosynthesis, elongation (M00083)
